External stimuli response > symbiont > solute transport > lipid transporter (STR)
Acer truncatum, MapMan bin assignment (PLAZA 5.0)

Identifier: 26.10.4.1
Parent bin: External stimuli response > symbiont > solute transport

Genes assigned to this bin (3):
- Atru.chr3.1153
- Atru.chr3.1170
- Atru.chr9.1667
